MapMan bin: Protein modification > glycosylation > N-linked glycosylation > dolichol-phosphate-linked oligosaccharide precursor assembly > ALG13-ALG14 UDP-N-acetylglucosamine transferase heterodimer > catalytic component ALG13
Species: Daucus carota
Database: MapMan bin assignment (PLAZA 5.0)
Identifier: 18.1.1.4.2.1
Parent bin: Protein modification > glycosylation > N-linked glycosylation > dolichol-phosphate-linked oligosaccharide precursor assembly > ALG13-ALG14 UDP-N-acetylglucosamine transferase heterodimer

Genes assigned to this bin (1):
- DCAR_008416
